Protein homeostasis > proteolysis > serine-type peptidase activities > S10-class serine carboxypeptidase (SCPL)
Aegilops tauschii, MapMan bin assignment (PLAZA 5.0)

Identifier: 19.4.2.2
Parent bin: Protein homeostasis > proteolysis > serine-type peptidase activities

Genes assigned to this bin (61):
AET1Gv20213600, AET1Gv20453000, AET1Gv20518600, AET1Gv20519100, AET1Gv20799900, AET1Gv20999000, AET1Gv20999500, AET1Gv21002700, AET2Gv20074500, AET2Gv20130900, AET2Gv20177200, AET2Gv20265900, AET2Gv20617100, AET2Gv20652000, AET2Gv20716100, AET2Gv20841400, AET2Gv20913100, AET2Gv21079500, AET3Gv20216000, AET3Gv20267000, AET3Gv20294000, AET3Gv20384900, AET3Gv20385500, AET3Gv20388200, AET3Gv20680700,
AET3Gv20749100, AET3Gv20791400, AET3Gv20988100, AET4Gv20019800, AET4Gv20126600, AET4Gv20126900, AET4Gv20186400, AET4Gv20223700, AET4Gv20282000, AET4Gv20321100, AET4Gv20652700, AET4Gv20658000, AET4Gv20710800, AET4Gv20799100, AET5Gv20576100, AET5Gv20576500, AET5Gv20576600, AET5Gv20576700, AET5Gv20576800, AET5Gv20577400, AET5Gv20619700, AET5Gv20712900, AET5Gv20713400, AET6Gv20068300, AET6Gv20088400,
AET6Gv20180100, AET6Gv20445200, AET6Gv20498500, AET6Gv20612000, AET6Gv20879300, AET7Gv20314400, AET7Gv20381600, AET7Gv20680300, AET7Gv20976900, AET7Gv21180200, AET7Gv21241200
